Porphyrin metabolism - Enterobacter sp. FY-07
KEGG pathway enf00860
Organism: Enterobacter sp. FY-07 (Prokaryotes > Bacteria > Enterobacteria > Enterobacter)
Projected from a reference pathway through KEGG orthologs, so not all of it need apply to this organism.
Class: Metabolism > Metabolism of cofactors and vitamins

Porphyrins are a group of chemical compounds with the backbone ring structure consisting of four linked pyrrole units. Metal complexes of porphyrins, as well as those of corrinoids with the one-carbon shorter ring structure, play important biological roles. They include iron-containing heme, magnesium-containing chlorophyll, nickel-containing coenzyme F430 and cobalt-containing cobamide (such as vitamin B12 coenzyme) as shown in this map.

Heme biosynthesis, plants and bacteria, glutamate => heme (module M00121, complete in this genome):
1) L-Glutamate => L-Glutamyl-tRNA(Glu). tRNA(Glu) + L-Glutamate + ATP <=> L-Glutamyl-tRNA(Glu) + Diphosphate + AMP (R05578, EC 6.1.1.17). Catalysed by glutamyl-tRNA synthetase: AKI40_1438.
2) L-Glutamyl-tRNA(Glu) => (S)-4-Amino-5-oxopentanoate. L-Glutamyl-tRNA(Glu) + NADPH + H+ <=> (S)-4-Amino-5-oxopentanoate + tRNA(Glu) + NADP+ (R04109, EC 1.2.1.70). Catalysed by glutamyl-tRNA reductase: hemA (AKI40_3386).
3) (S)-4-Amino-5-oxopentanoate => 5-Aminolevulinate. 5-Aminolevulinate <=> (S)-4-Amino-5-oxopentanoate (R02272, EC 5.4.3.8). Catalysed by glutamate-1-semialdehyde 2,1-aminomutase: hemL (AKI40_4135).
4) 5-Aminolevulinate => Porphobilinogen. 2 5-Aminolevulinate <=> Porphobilinogen + 2 H2O (R00036, EC 4.2.1.24). Catalysed by porphobilinogen synthase: AKI40_3968.
5) Porphobilinogen => Hydroxymethylbilane. 4 Porphobilinogen + H2O <=> Hydroxymethylbilane + 4 Ammonia (R00084, EC 2.5.1.61). Catalysed by hydroxymethylbilane synthase: hemC (AKI40_4790).
6) Hydroxymethylbilane => Uroporphyrinogen III. Hydroxymethylbilane <=> Uroporphyrinogen III + H2O (R03165, EC 4.2.1.75). Catalysed by uroporphyrinogen-III synthase: hemD (AKI40_4791).
7) Uroporphyrinogen III => Coproporphyrinogen III. Uroporphyrinogen III <=> Coproporphyrinogen III + 4 CO2 (R03197, EC 4.1.1.37). Catalysed by uroporphyrinogen decarboxylase: hemE (AKI40_4711).
8) Coproporphyrinogen III => Protoporphyrinogen IX. Coproporphyrinogen III + Oxygen <=> Protoporphyrinogen IX + 2 CO2 + 2 H2O (R03220, EC 1.3.3.3). Catalysed by coproporphyrinogen III oxidase: hemF (AKI40_1414). Alternatively: Coproporphyrinogen III + 2 S-Adenosyl-L-methionine <=> Protoporphyrinogen IX + 2 CO2 + 2 L-Methionine + 2 5'-Deoxyadenosine (R06895, EC 1.3.98.3). Catalysed by oxygen-independent coproporphyrinogen III oxidase: AKI40_4916.
9) Protoporphyrinogen IX => Protoporphyrin. Protoporphyrinogen IX + 3 Quinone <=> Protoporphyrin + 3 Hydroquinone (R09489, EC 1.3.5.3). Catalysed by menaquinone-dependent protoporphyrinogen oxidase: AKI40_4745. Alternatively: Protoporphyrinogen IX + 3 Acceptor <=> Protoporphyrin + 3 Reduced acceptor (R12605, EC 1.3.99.-). Catalysed by protoporphyrinogen IX oxidase: AKI40_2885.
10) Protoporphyrin => Heme. Protoporphyrin + Fe2+ <=> Heme + 2 H+ (R00310, EC 4.98.1.1). Catalysed by protoporphyrin/coproporphyrin ferrochelatase: hemH (AKI40_3833).

Cobalamin biosynthesis, cobyrinate a,c-diamide => cobalamin (module M00122, complete in this genome):
1) Cob(II)yrinate a,c diamide => Adenosyl cobyrinate a,c diamide. 2 ATP + 2 Cob(II)yrinate a,c diamide + [Reduced NADPH---hemoprotein reductase] <=> 2 Triphosphate + 2 Adenosyl cobyrinate a,c diamide + [Oxidized NADPH---hemoprotein reductase] (R12184, EC 2.5.1.17). Catalysed by cob(I)alamin adenosyltransferase: btuR (AKI40_3323).
2) Adenosyl cobyrinate a,c diamide => Adenosyl cobyrinate hexaamide. Adenosyl cobyrinate a,c diamide + 4 L-Glutamine + 4 ATP + 4 H2O <=> Adenosyl cobyrinate hexaamide + 4 L-Glutamate + 4 Orthophosphate + 4 ADP (R05225, EC 6.3.5.10). Catalysed by adenosylcobyric acid synthase: AKI40_1803.
3) Adenosyl cobyrinate hexaamide => Adenosyl cobinamide. ATP + Adenosyl cobyrinate hexaamide + (R)-1-Aminopropan-2-ol <=> ADP + Orthophosphate + Adenosyl cobinamide (R07302, EC 6.3.1.10). Catalysed by adenosylcobinamide-phosphate synthase: AKI40_1788.
4) Adenosyl cobinamide => Adenosyl cobinamide phosphate. Adenosyl cobinamide + ATP <=> Adenosyl cobinamide phosphate + ADP (R05221, EC 2.7.1.156). Catalysed by adenosylcobinamide kinase / adenosylcobinamide-phosphate guanylyltransferase: AKI40_1804. Alternatively: Adenosyl cobinamide + GTP <=> Adenosyl cobinamide phosphate + GDP (R06558, EC 2.7.1.156). Catalysed by adenosylcobinamide kinase / adenosylcobinamide-phosphate guanylyltransferase: AKI40_1804.
- Alternative to steps 3-4: Adenosyl cobyrinate hexaamide => Adenosyl cobinamide phosphate. Adenosyl cobyrinate hexaamide + D-1-Aminopropan-2-ol O-phosphate + ATP <=> Adenosyl cobinamide phosphate + ADP + Orthophosphate (R06529, EC 6.3.1.10). Catalysed by adenosylcobinamide-phosphate synthase: AKI40_1788.
5) Adenosyl cobinamide phosphate => Adenosine-GDP-cobinamide. Adenosyl cobinamide phosphate + GTP <=> Adenosine-GDP-cobinamide + Diphosphate (R05222, EC 2.7.7.62). Catalysed by adenosylcobinamide kinase / adenosylcobinamide-phosphate guanylyltransferase: AKI40_1804.
6) New starting compound: Dimethylbenzimidazole => N1-(5-Phospho-alpha-D-ribosyl)-5,6-dimethylbenzimidazole. Nicotinate D-ribonucleotide + Dimethylbenzimidazole <=> Nicotinate + N1-(5-Phospho-alpha-D-ribosyl)-5,6-dimethylbenzimidazole + H+ (R04148, EC 2.4.2.21). Catalysed by nicotinate-nucleotide--dimethylbenzimidazole phosphoribosyltransferase: cobT (AKI40_1806).
7) N1-(5-Phospho-alpha-D-ribosyl)-5,6-dimethylbenzimidazole => alpha-Ribazole. N1-(5-Phospho-alpha-D-ribosyl)-5,6-dimethylbenzimidazole + H2O <=> alpha-Ribazole + Orthophosphate (R04594, EC 3.1.3.73). Catalysed by alpha-ribazole phosphatase: AKI40_2125.
8) Adenosine-GDP-cobinamide + alpha-Ribazole => Cobamide coenzyme. Cobamide coenzyme + GMP <=> Adenosine-GDP-cobinamide + alpha-Ribazole (R05223, EC 2.7.8.26). Catalysed by adenosylcobinamide-GDP ribazoletransferase: cobS (AKI40_1805).

Siroheme biosynthesis, glutamyl-tRNA => siroheme (module M00846, complete in this genome):
1) L-Glutamyl-tRNA(Glu) => (S)-4-Amino-5-oxopentanoate. Reaction R04109 (hemA), as in step 2 of module M00121.
2) (S)-4-Amino-5-oxopentanoate => 5-Aminolevulinate. Reaction R02272 (hemL), as in step 3 of module M00121.
3) 5-Aminolevulinate => Porphobilinogen. Reaction R00036 (AKI40_3968), as in step 4 of module M00121.
4) Porphobilinogen => Hydroxymethylbilane. Reaction R00084 (hemC), as in step 5 of module M00121.
5) Hydroxymethylbilane => Uroporphyrinogen III. Reaction R03165 (hemD), as in step 6 of module M00121.
6) Uroporphyrinogen III => Precorrin 2. 2 S-Adenosyl-L-methionine + Uroporphyrinogen III <=> 2 S-Adenosyl-L-homocysteine + Precorrin 2 (R03194, EC 2.1.1.107). Catalysed by uroporphyrin-III C-methyltransferase / precorrin-2 dehydrogenase / sirohydrochlorin ferrochelatase: cysG1 (AKI40_0959), cysG (AKI40_0418); uroporphyrin-III C-methyltransferase: hemX (AKI40_4792).
7) Precorrin 2 => Sirohydrochlorin. Precorrin 2 + NAD+ <=> Sirohydrochlorin + NADH + H+ (R03947, EC 1.3.1.76). Catalysed by uroporphyrin-III C-methyltransferase / precorrin-2 dehydrogenase / sirohydrochlorin ferrochelatase: cysG1, cysG.
8) Sirohydrochlorin => Siroheme. Siroheme + 2 H+ <=> Fe2+ + Sirohydrochlorin (R02864, EC 4.99.1.4). Catalysed by uroporphyrin-III C-methyltransferase / precorrin-2 dehydrogenase / sirohydrochlorin ferrochelatase: cysG1, cysG.

Cobalamin biosynthesis, anaerobic, uroporphyrinogen III => sirohydrochlorin => cobyrinate a,c-diamide (module M00924, partly present):
1) Uroporphyrinogen III => Precorrin 2. Reaction R03194 (cysG1, cysG, hemX), as in step 6 of module M00846.
2) Precorrin 2 => Sirohydrochlorin. Reaction R03947 (cysG1, cysG), as in step 7 of module M00846.
3) Sirohydrochlorin => Cobalt-sirohydrochlorin. Sirohydrochlorin + Cobalt ion <=> Cobalt-sirohydrochlorin + 2 H+ (R05807, EC 4.99.1.3). Catalysed by sirohydrochlorin cobaltochelatase: AKI40_1797.
4) Cobalt-sirohydrochlorin => Cobalt-factor III. Cobalt-sirohydrochlorin + S-Adenosyl-L-methionine <=> Cobalt-factor III + S-Adenosyl-L-homocysteine (R05808, EC 2.1.1.151). Catalysed by precorrin-2/cobalt-factor-2 C20-methyltransferase: AKI40_1798.
5) Cobalt-factor III => Cobalt-precorrin 4. S-Adenosyl-L-methionine + Cobalt-factor III + Reduced acceptor <=> S-Adenosyl-L-homocysteine + Cobalt-precorrin 4 + Acceptor (R11580, EC 2.1.1.272). Catalysed by precorrin-3B C17-methyltransferase / cobalt-factor III methyltransferase: cobJ (AKI40_1795).
6) Cobalt-precorrin 4 => Cobalt-precorrin 5A. Cobalt-precorrin 4 + S-Adenosyl-L-methionine <=> Cobalt-precorrin 5A + S-Adenosyl-L-homocysteine (R05810, EC 2.1.1.271). Catalysed by precorrin-4/cobalt-precorrin-4 C11-methyltransferase: AKI40_1793.
7) Cobalt-precorrin 5A => Cobalt-precorrin 5B. Cobalt-precorrin 5A + H2O <=> Cobalt-precorrin 5B + Acetaldehyde (R07772, EC 3.7.1.12). Catalysed by cobalt-precorrin 5A hydrolase: AKI40_1794.
8) Cobalt-precorrin 5B => Cobalt-precorrin 6. Cobalt-precorrin 5B + S-Adenosyl-L-methionine <=> Cobalt-precorrin 6 + S-Adenosyl-L-homocysteine (R07773, EC 2.1.1.195). Catalysed by cobalt-precorrin-5B (C1)-methyltransferase: AKI40_1790.
9) Cobalt-precorrin 6 => Cobalt-dihydro-precorrin 6. Cobalt-precorrin 6 + NADH + H+ <=> Cobalt-dihydro-precorrin 6 + NAD+ (R05812, EC 1.3.1.106). Catalysed by precorrin-6A/cobalt-precorrin-6A reductase: AKI40_1796.
10) Cobalt-dihydro-precorrin 6 => Cobalt-precorrin 7. Cobalt-dihydro-precorrin 6 + S-Adenosyl-L-methionine <=> Cobalt-precorrin 7 + S-Adenosyl-L-homocysteine + CO2 (R07774, EC 2.1.1.196). Catalysed by cobalt-precorrin-6B (C15)-methyltransferase: AKI40_1792.
11) Cobalt-precorrin 7 => Cobalt-precorrin 8. Cobalt-precorrin 7 + S-Adenosyl-L-methionine <=> Cobalt-precorrin 8 + S-Adenosyl-L-homocysteine (R07775, EC 2.1.1.289). Catalysed by cobalt-precorrin-7 (C5)-methyltransferase: AKI40_1791.
12) Cobalt-precorrin 8 <=> Cobyrinate (R05814, EC 5.4.99.60). Catalysed by precorrin-8X/cobalt-precorrin-8 methylmutase: AKI40_1789.
13) Cobyrinate => Cob(II)yrinate a,c diamide. Cobyrinate + 2 L-Glutamine + 2 ATP + 2 H2O <=> Cob(II)yrinate a,c diamide + 2 L-Glutamate + 2 ADP + 2 Orthophosphate (R05815, EC 6.3.5.11). Catalysed by cobyrinic acid a,c-diamide synthase: AKI40_1787.

Cobalamin biosynthesis, aerobic, uroporphyrinogen III => precorrin 2 => cobyrinate a,c-diamide (module M00925, partly present):
1) Uroporphyrinogen III => Precorrin 2. Reaction R03194 (cysG1, cysG, hemX), as in step 6 of module M00846.
2) Precorrin 2 => Precorrin 3A. S-Adenosyl-L-methionine + Precorrin 2 <=> S-Adenosyl-L-homocysteine + Precorrin 3A + H+ (R03948, EC 2.1.1.130). Catalysed by precorrin-2/cobalt-factor-2 C20-methyltransferase: AKI40_1798.
3) Precorrin 3A => Precorrin 3B. Reaction R05217. No gene is listed for this step.
4) Precorrin 3B => Precorrin 4. S-Adenosyl-L-methionine + Precorrin 3B <=> S-Adenosyl-L-homocysteine + Precorrin 4 (R05180, EC 2.1.1.131). Catalysed by precorrin-3B C17-methyltransferase / cobalt-factor III methyltransferase: cobJ.
5) Precorrin 4 => Precorrin 5. S-Adenosyl-L-methionine + Precorrin 4 <=> S-Adenosyl-L-homocysteine + Precorrin 5 (R05181, EC 2.1.1.133). Catalysed by precorrin-4/cobalt-precorrin-4 C11-methyltransferase: AKI40_1793.
6) Precorrin 5 => Precorrin 6X. Reaction R05219. No gene is listed for this step.
7) Precorrin 6X => Precorrin 6Y. Precorrin 6Y + NADP+ <=> Precorrin 6X + NADPH + H+ (R05150, EC 1.3.1.54). Catalysed by precorrin-6A/cobalt-precorrin-6A reductase: AKI40_1796.
8) Precorrin 6Y => Precorrin 8X. Reaction R05149. No gene is listed for this step.
9) Precorrin 8X <=> Hydrogenobyrinate (R05177, EC 5.4.99.61). Catalysed by precorrin-8X/cobalt-precorrin-8 methylmutase: AKI40_1789.
10) Hydrogenobyrinate => Hydrogenobyrinate a,c diamide. Hydrogenobyrinate + 2 L-Glutamine + 2 ATP + 2 H2O <=> Hydrogenobyrinate a,c diamide + 2 Orthophosphate + 2 L-Glutamate + 2 ADP (R05224, EC 6.3.5.9). Catalysed by cobyrinic acid a,c-diamide synthase: AKI40_1787.
11) Hydrogenobyrinate a,c diamide => Cob(II)yrinate a,c diamide. Reaction R05227. No gene is listed for this step.

Further reactions:
- Coproporphyrin III => Fe-coproporphyrin III. Fe-coproporphyrin III + 2 H+ <=> Coproporphyrin III + Fe2+ (R11329, EC 4.99.1.9). Catalysed by protoporphyrin/coproporphyrin ferrochelatase: hemH.
- Cob(I)yrinate a,c diamide => Adenosyl cobyrinate a,c diamide. Cob(I)yrinate a,c diamide + ATP <=> Adenosyl cobyrinate a,c diamide + Triphosphate (R05220, EC 2.5.1.17). Catalysed by cob(I)alamin adenosyltransferase: btuR.
- Uroporphyrinogen I => Coproporphyrinogen I. Uroporphyrinogen I <=> Coproporphyrinogen I + 4 CO2 (R04972, EC 4.1.1.37). Catalysed by uroporphyrinogen decarboxylase: hemE.
- Fe2+ => Fe3+. Oxygen + 4 Fe2+ + 4 H+ <=> 4 Fe3+ + 2 H2O (R00078, EC 1.16.3.1). Catalysed by bacterioferritin: bfr (AKI40_0467).
- Heme => Heme O. Heme + H2O + trans,trans-Farnesyl diphosphate <=> Heme O + Diphosphate (R07411, EC 2.5.1.141). Catalysed by heme o synthase: cyoE (AKI40_3910).
- Cob(I)alamin => Cobamide coenzyme. ATP + Cob(I)alamin <=> Triphosphate + Cobamide coenzyme (R01492, EC 2.5.1.17). Catalysed by cob(I)alamin adenosyltransferase: btuR.
- L-Threonine => L-Threonine O-3-phosphate. L-Threonine + ATP <=> L-Threonine O-3-phosphate + ADP (R06531, EC 2.7.1.177). Catalysed by L-threonine kinase: pduX (AKI40_1785).
- L-Threonine O-3-phosphate => D-1-Aminopropan-2-ol O-phosphate. L-Threonine O-3-phosphate <=> D-1-Aminopropan-2-ol O-phosphate + CO2 (R06530, EC 4.1.1.81). Catalysed by threonine-phosphate decarboxylase: AKI40_2124.
- Cobinamide => Adenosyl cobinamide. ATP + Cobinamide <=> Triphosphate + Adenosyl cobinamide (R07268, EC 2.5.1.17). Catalysed by cob(I)alamin adenosyltransferase: btuR.

Compounds on the reference map, across all species:
L-Glutamate; Heme; Glycine; L-Threonine; Cobamide coenzyme; 5-Aminolevulinate; Bilirubin; Biliverdin; Cytochrome c; Cob(II)alamin; Siroheme; Cob(I)alamin; Porphobilinogen; Aquacob(III)alamin; Hydroxymethylbilane; Uroporphyrinogen III; Protoporphyrinogen IX; Hemoglobin; Chlorophyllide; Protoporphyrin; Precorrin 2; Uroporphyrin III; 4,5-Dioxopentanoate; Cyanocobalamin; Protochlorophyllide; L-Glutamyl-tRNA(Glu); Transferrin[Fe(II)]2; Dimethylbenzimidazole; Transferrin[Fe(III)]2; (R)-1-Aminopropan-2-ol; Coproporphyrinogen III; Aminoimidazole ribotide; Magnesium protoporphyrin; (S)-4-Amino-5-oxopentanoate; D-1-Aminopropan-2-ol O-phosphate; Magnesium protoporphyrin monomethyl ester; N1-(5-Phospho-alpha-D-ribosyl)-5,6-dimethylbenzimidazole; Chlorophyll a; Chlorophyll b; Uroporphyrinogen I; Uroporphyrin I; Coproporphyrinogen I; Coproporphyrin I; Coproporphyrin III; Precorrin 3A; Cobyrinate; Cobinamide; alpha-Ribazole; Coenzyme F430; Sirohydrochlorin; Apoferritin; Apotransferrin; Oxyhemoglobin; Myoglobin; Cytochrome a; Catalase; Peroxidase; (3Z)-Phycocyanobilin; Bilirubin beta-diglucuronide; L-Urobilinogen; I-Urobilinogen; D-Urobilinogen; L-Urobilin; Urobilin; D-Urobilin; Pheophytin a; Bacteriopheophytin; (3Z)-Phycoerythrobilin; (3Z)-Phytochromobilin; Precorrin 6Y; Precorrin 6X; Hydrogenobyrinate; Precorrin 3B; Precorrin 4; Precorrin 8X; Precorrin 5; Hydrogenobyrinate a,c diamide; Cob(II)yrinate a,c diamide; Cob(I)yrinate a,c diamide; Adenosyl cobyrinate a,c diamide; Adenosyl cobyrinate hexaamide; Adenosyl cobinamide; Adenosyl cobinamide phosphate; Adenosine-GDP-cobinamide; Bacteriochlorophyll a; Bacteriochlorophyll b; Cobalt-sirohydrochlorin; Cobalt-precorrin 4; Cobalt-precorrin 6; Cobalt-dihydro-precorrin 6; Cobalt-precorrin 8; 15,16-Dihydrobiliverdin; 13(1)-Hydroxy-magnesium-protoporphyrin IX 13-monomethyl ester; 13(1)-Oxo-magnesium-protoporphyrin IX 13-monomethyl ester; Divinylprotochlorophyllide; Divinyl chlorophyllide a; Divinylchlorophyll a; Zn-Bacteriochlorophyll a; L-Threonine O-3-phosphate; Fe2+; Fe3+; Heme A; Heme O; Cobalt-precorrin 5A; Cobalt-precorrin 5B; Cobalt-precorrin 7; 7(1)-Hydroxychlorophyllide a; Chlorophyllide b; Cobalt-factor III; Pheophorbide a; Red chlorophyll catabolite; Pyropheophorbide a; Primary fluorescent chlorophyll catabolite; 7(1)-Hydroxychlorophyll a; 3-Vinylbacteriochlorophyllide a; 3-Hydroxyethylbacteriochlorophyllide a; 3-Hydroxyethylchlorophyllide a; Bacteriochlorophyllide a; Bacteriochlorophyllide b; 8-Ethyl-12-methyl-3-vinylbacteriochlorophyllide d; Bacteriochlorophyllide d; Bacteriochlorophyllide c; Bacteriochlorophyll d; Bacteriochlorophyll c; Ferritin; 5-Oxo-delta-bilirubin; Geranylgeranyl bacteriochlorophyllide a; Fe-coproporphyrin III; 8,12-Diethyl-3-vinylbacteriochlorophyllide d; 12-Ethyl-8-propyl-3-vinylbacteriochlorophyllide d; 12-Ethyl-8-isobutyl-3-vinylbacteriochlorophyllide d; 8-Ethyl-12-methylbacteriochlorophyllide d; 8,12-Diethylbacteriochlorophyllide d; 12-Ethyl-8-propylbacteriochlorophyllide d; 12-Ethyl-8-isobutylbacteriochlorophyllide d; Geranylgeranyl bacteriochlorophyllide b; Nickel-sirohydrochlorin; Nickel-sirohydrochlorin a,c-diamide; 15,17(3)-Seco-F430-17(3)-acid; Bacteriochlorophyllide e; Biliverdin-IX-delta; Biliverdin-IX-beta; 5-Hydroxybenzimidazole; 12,18-Didecarboxysiroheme; Dihydro-heme d1; Heme d1; 5-Methoxybenzimidazole; 5-Methoxy-6-methylbenzimidazole

Modules complete in this genome:
- Heme biosynthesis, plants and bacteria, glutamate => heme (M00121)
- Cobalamin biosynthesis, cobyrinate a,c-diamide => cobalamin (M00122)
- Siroheme biosynthesis, glutamyl-tRNA => siroheme (M00846)

Related pathways:
- Purine metabolism; Alanine, aspartate and glutamate metabolism; Glycine, serine and threonine metabolism; Riboflavin metabolism
